Riboflavin metabolism - Hoyosella subflava
KEGG pathway asd00740
Organism: Hoyosella subflava (Prokaryotes > Bacteria > Actinomycetota > Hoyosella)
Projected from a reference pathway through KEGG orthologs, so not all of it need apply to this organism.
Class: Metabolism > Metabolism of cofactors and vitamins

## Riboflavin biosynthesis, plants and bacteria, GTP => riboflavin/FMN/FAD (module M00125, partly present)
Step 1: GTP => 2,5-Diamino-6-(5-phospho-D-ribosylamino)pyrimidin-4(3H)-one. GTP + 4 H2O <=> Formate + 2,5-Diamino-6-(5-phospho-D-ribosylamino)pyrimidin-4(3H)-one + 2 Orthophosphate (R00425, EC 3.5.4.25). Catalysed by 3,4-dihydroxy 2-butanone 4-phosphate synthase / GTP cyclohydrolase II: ribA (AS9A_1881).
Step 2: 2,5-Diamino-6-(5-phospho-D-ribosylamino)pyrimidin-4(3H)-one => 5-Amino-6-(5'-phosphoribosylamino)uracil. 2,5-Diamino-6-(5-phospho-D-ribosylamino)pyrimidin-4(3H)-one + H2O <=> 5-Amino-6-(5'-phosphoribosylamino)uracil + Ammonia (R03459, EC 3.5.4.26). Catalysed by diaminohydroxyphosphoribosylaminopyrimidine deaminase / 5-amino-6-(5-phosphoribosylamino)uracil reductase: ribG (AS9A_1879).
Step 3: 5-Amino-6-(5'-phosphoribosylamino)uracil => 5-Amino-6-(5'-phospho-D-ribitylamino)uracil. 5-Amino-6-(5'-phospho-D-ribitylamino)uracil + NADP+ <=> 5-Amino-6-(5'-phosphoribosylamino)uracil + NADPH + H+ (R03458, EC 1.1.1.193). Catalysed by diaminohydroxyphosphoribosylaminopyrimidine deaminase / 5-amino-6-(5-phosphoribosylamino)uracil reductase: ribG.
Step 4: 5-Amino-6-(5'-phospho-D-ribitylamino)uracil => 5-Amino-6-(1-D-ribitylamino)uracil. Reaction R07280. No gene is listed for this step.
Step 5: New starting compound: D-Ribulose 5-phosphate => L-3,4-Dihydroxybutan-2-one 4-phosphate. D-Ribulose 5-phosphate <=> L-3,4-Dihydroxybutan-2-one 4-phosphate + Formate (R07281, EC 4.1.99.12). Catalysed by 3,4-dihydroxy 2-butanone 4-phosphate synthase / GTP cyclohydrolase II: ribA.
Step 6: 5-Amino-6-(1-D-ribitylamino)uracil + L-3,4-Dihydroxybutan-2-one 4-phosphate => 6,7-Dimethyl-8-(D-ribityl)lumazine. 5-Amino-6-(1-D-ribitylamino)uracil + L-3,4-Dihydroxybutan-2-one 4-phosphate <=> 6,7-Dimethyl-8-(D-ribityl)lumazine + 2 H2O + Orthophosphate (R04457, EC 2.5.1.78). Catalysed by 6,7-dimethyl-8-ribityllumazine synthase: AS9A_1882.
Step 7: 6,7-Dimethyl-8-(D-ribityl)lumazine => Riboflavin. 2 6,7-Dimethyl-8-(D-ribityl)lumazine <=> Riboflavin + 5-Amino-6-(1-D-ribitylamino)uracil (R00066, EC 2.5.1.9). Catalysed by riboflavin synthase: ribE (AS9A_1880).
Step 8: Riboflavin => FMN. ATP + Riboflavin <=> ADP + FMN (R00549, EC 2.7.1.26). Catalysed by riboflavin kinase / FMN adenylyltransferase: ribF (AS9A_1636).
Step 9: FMN => FAD. ATP + FMN <=> Diphosphate + FAD (R00161, EC 2.7.7.2). Catalysed by riboflavin kinase / FMN adenylyltransferase: ribF.

## Further reactions
Reduced FMN => Dimethylbenzimidazole. Reduced FMN + Oxygen <=> Dimethylbenzimidazole + D-Erythrose 4-phosphate + H2O (R09083, EC 1.13.11.79). Catalysed by 5,6-dimethylbenzimidazole synthase: AS9A_3944.
FMN => Reduced FMN. Reduced FMN + NADP+ <=> FMN + NADPH + H+ (R05706, EC 1.5.1.38). Catalysed by FMN reductase: AS9A_2165, AS9A_3910.

## Compounds on the reference map, across all species
FAD; GTP; FMN; D-Ribulose 5-phosphate; Dimethylallyl diphosphate; Riboflavin; Ribitol; Reduced riboflavin; 5-Amino-6-(5'-phosphoribosylamino)uracil; 2,5-Diamino-6-(5-phospho-D-ribosylamino)pyrimidin-4(3H)-one; FADH2; Prenol; Lumichrome; Reduced FMN; Dimethylbenzimidazole; 6,7-Dimethyl-8-(D-ribityl)lumazine; 5-Amino-6-(5'-phospho-D-ribitylamino)uracil; 5-Amino-6-(1-D-ribitylamino)uracil; 7-Hydroxy-6-methyl-8-ribityllumazine; L-3,4-Dihydroxybutan-2-one 4-phosphate; 2-Amino-5-formylamino-6-(5-phospho-D-ribosylamino)pyrimidin-4(3H)-one; 2,5-Diamino-6-(5-phospho-D-ribitylamino)pyrimidin-4(3H)-one; Dimethylallyl phosphate; Prenylated FMNH2

## Related pathways
Pentose phosphate pathway; Pentose and glucuronate interconversions; Purine metabolism; Porphyrin metabolism; Terpenoid backbone biosynthesis
